# Cell cycle organisation > cytokinesis > phragmoplast microtubule organization > Kinesin-12-regulating protein kinase (TIO)

Organism: Brassica oleracea
Source: MapMan bin assignment (PLAZA 5.0)

Genes assigned to this bin (2):
- BolC5t32137H
- BolC3t21268H

Identifier: 13.4.3.2
Parent bin: Cell cycle organisation > cytokinesis > phragmoplast microtubule organization
